# DNA replication - Burkholderiales bacterium YL45
KEGG pathway bbay03030
Organism: Burkholderiales bacterium YL45 (Prokaryotes > Bacteria > Betaproteobacteria > unclassified Burkholderiales)
The steps and any description are KEGG's general ones. This genome's genes are matched to them by orthology.
Class: Genetic Information Processing > Replication and repair

A complex network of interacting proteins and enzymes is required for DNA replication. Generally, DNA replication follows a multistep enzymatic pathway. At the DNA replication fork, a DNA helicase (DnaB or MCM complex) precedes the DNA synthetic machinery and unwinds the duplex parental DNA in cooperation with the SSB or RPA. On the leading strand, replication occurs continuously in a 5 to 3 direction, whereas on the lagging strand, DNA replication occurs discontinuously by synthesis and joining of short Okazaki fragments. In prokaryotes, the leading strand replication apparatus consists of a DNA polymerase (pol III core), a sliding clamp (beta), and a clamp loader (gamma delta complex). The DNA primase (DnaG) is needed to form RNA primers. Normally, during replication of the lagging-strand DNA template, an RNA primer is removed either by an RNase H or by the 5 to 3 exonuclease activity of DNA pol I, and the DNA ligase joins the Okazaki fragments. In eukaryotes, three DNA polymerases (alpha, delta, and epsilon) have been identified. DNA primase forms a permanent complex with DNA polymerase alpha. PCNA and RFC function as a clamp and a clamp loader. FEN 1 and RNase H1 remove the RNA from the Okazaki fragments and DNA ligase I joins the DNA.

## Genes
* A4V04_01545: exonuclease [K02342; EC 2.7.7.7]
* A4V04_02690: DNA polymerase III subunit epsilon [K02342; EC 2.7.7.7]
* A4V04_06900: DNA polymerase III subunit alpha [K02337; EC 2.7.7.7]
* A4V04_06995: DNA polymerase III subunit gamma/tau [K02343; EC 2.7.7.7]
* A4V04_05155: DNA polymerase III subunit delta' [K02341; EC 2.7.7.7]
* A4V04_04920: DNA polymerase III subunit delta [K02340; EC 2.7.7.7]
* A4V04_04725: DNA polymerase III subunit chi [K02339; EC 2.7.7.7]
* A4V04_10420: DNA polymerase III subunit beta [K02338; EC 2.7.7.7]
* A4V04_07315: replicative DNA helicase [K02314; EC 5.6.2.3]
* A4V04_00875: DNA primase [K02316; EC 2.7.7.101]
* A4V04_08830: hypothetical protein [K03111]
* A4V04_01205: ribonuclease HI [K03469; EC 3.1.26.4]
* A4V04_05815: ribonuclease HII [K03470; EC 3.1.26.4]
* A4V04_04890: DNA polymerase I [K02335; EC 2.7.7.7]
* ligA (A4V04_05920): DNA ligase (NAD(+)) LigA [K01972; EC 6.5.1.2]
